A KEGG organism pathway
Organism: Metamycoplasma phocicerebrale (Prokaryotes > Bacteria > Mycoplasmatota > Metamycoplasma)
Projected from a reference pathway through KEGG orthologs, so not all of it need apply to this organism.

Genes
* DMC14_002710: uracil-DNA glycosylase [K03648; EC 3.2.2.27]
* mutM (DMC14_002630): DNA-formamidopyrimidine glycosylase [K10563; EC 3.2.2.23, 4.2.99.18]
* DMC14_001875: deoxyribonuclease IV [K01151; EC 3.1.21.2]
* ligA (DMC14_001815): NAD-dependent DNA ligase LigA [K01972; EC 6.5.1.2]

Name of this pathway: Base excision repair - Metamycoplasma phocicerebrale
KEGG pathway mphc03410
Class: Genetic Information Processing > Replication and repair

Base excision repair (BER) is the predominant DNA damage repair pathway for the processing of small base lesions, derived from oxidation and alkylation damages. BER is normally defined as DNA repair initiated by lesion-specific DNA glycosylases and completed by either of the two sub-pathways: short-patch BER where only one nucleotide is replaced and long-patch BER where 2-13 nucleotides are replaced. Each sub-pathway of BER relies on the formation of protein complexes that assemble at the site of the DNA lesion and facilitate repair in a coordinated fashion. This process of complex formation appears to provide an increase in specificity and efficiency to the BER pathway, thereby facilitating the maintenance of genome integrity by preventing the accumulation of highly toxic repair intermediates.
